Molybdopterin biosynthesis in Acidovorax soli

Class: Cofactor biosynthesis. Proteins placed by automatic annotation (unreviewed entries).

Member: molybdopterin synthase (EC 2.8.1.12). Genes: SAMN05421875_103132 (A0A1H3X104), HNP48_003019 (A0A7X0PE91)
  2 [molybdopterin-synthase sulfur-carrier protein]-C-terminal-Gly-aminoethanethioate + cyclic pyranopterin phosphate + H2O = molybdopterin + 2 [molybdopterin-synthase sulfur-carrier protein]-C-terminal Gly-Gly + 2 H(+) [RHEA:26333]
Member: molybdopterin adenylyltransferase (EC 2.7.7.75). Genes: SAMN05421875_11638 (A0A1H4BXM1), HNP48_001777 (A0A7X0U934)
  molybdopterin + ATP + H(+) = adenylyl-molybdopterin + diphosphate [RHEA:31331]
Member: molybdopterin molybdotransferase (EC 2.10.1.1). Genes: SAMN05421875_10173 (A0A1H3VES1), SAMN05421875_103138 (A0A1H3WZF1), HNP48_003011 (A0A7X0PE93), HNP48_005157 (A0A7X0PJ00)
  adenylyl-molybdopterin + molybdate = Mo-molybdopterin + AMP + H(+) [RHEA:35047]
Member: GTP 3',8-cyclase (EC 4.1.99.22). Genes: moaA (SAMN05421875_10175, A0A1H3VEJ6), moaA (HNP48_005159, A0A7X0PIN4)
  GTP + AH2 + S-adenosyl-L-methionine = (8S)-3',8-cyclo-7,8-dihydroguanosine 5'-triphosphate + 5'-deoxyadenosine + L-methionine + A + H(+) [RHEA:49576]
Member: cyclic pyranopterin monophosphate synthase (EC 4.6.1.17). Genes: moaC (SAMN05421875_108110, A0A1H3ZSS2), moaC (HNP48_000691, A0A7X0P9Y8)
  (8S)-3',8-cyclo-7,8-dihydroguanosine 5'-triphosphate = cyclic pyranopterin phosphate + diphosphate [RHEA:49580]
